# Photosynthesis > photophosphorylation > photosystem I > PS-I complex

Organism: Actinidia chinensis
Source: MapMan bin assignment (PLAZA 5.0)

Photosynthesis > photophosphorylation > photosystem I > PS-I complex > component PsaK (2):
Actinidia33666 Actinidia13436

Photosynthesis > photophosphorylation > photosystem I > PS-I complex > component PsaL (4):
Actinidia04690, Actinidia12853, Actinidia23801, Actinidia34531

Photosynthesis > photophosphorylation > photosystem I > PS-I complex > component PsaN (1):
Actinidia06616

Photosynthesis > photophosphorylation > photosystem I > PS-I complex > component PsaO (2):
- Actinidia35474
- Actinidia37070

Photosynthesis > photophosphorylation > photosystem I > PS-I complex > component PsaD (3):
Actinidia08500, Actinidia23481, Actinidia40184

Photosynthesis > photophosphorylation > photosystem I > PS-I complex > component PsaE (2):
Actinidia30108, Actinidia37567

Photosynthesis > photophosphorylation > photosystem I > PS-I complex > component PsaF (2):
Actinidia29307, Actinidia33638

Photosynthesis > photophosphorylation > photosystem I > PS-I complex > component PsaH (2):
Actinidia21679, Actinidia32731

Identifier: 1.1.4.2
Parent bin: Photosynthesis > photophosphorylation > photosystem I
Child terms with annotated genes: Photosynthesis > photophosphorylation > photosystem I > PS-I complex > component PsaK (2); Photosynthesis > photophosphorylation > photosystem I > PS-I complex > component PsaL (4); Photosynthesis > photophosphorylation > photosystem I > PS-I complex > component PsaN (1); Photosynthesis > photophosphorylation > photosystem I > PS-I complex > component PsaO (2); Photosynthesis > photophosphorylation > photosystem I > PS-I complex > component PsaD (3); Photosynthesis > photophosphorylation > photosystem I > PS-I complex > component PsaE (2); Photosynthesis > photophosphorylation > photosystem I > PS-I complex > component PsaF (2); Photosynthesis > photophosphorylation > photosystem I > PS-I complex > component PsaH (2)
